L-threonine biosynthesis in Acidiphilium cryptum JF-5

Class: Amino-acid biosynthesis. Proteins placed by automatic annotation (unreviewed entries).

Sub-pathway: L-threonine from L-aspartate
Step 1 of 5: aspartate kinase (EC 2.7.2.4). Genes: Acry_1008 (A5FX93)
  L-aspartate + ATP = 4-phospho-L-aspartate + ADP [RHEA:23776]
Step 2 of 5: aspartate-semialdehyde dehydrogenase (EC 1.2.1.11). Genes: asd (Acry_1717, A5FZ89)
  L-aspartate 4-semialdehyde + phosphate + NADP(+) = 4-phospho-L-aspartate + NADPH + H(+) [RHEA:24284]
Step 5 of 5: threonine synthase (EC 4.2.3.1). Genes: Acry_1787 (A5FZF8)
  O-phospho-L-homoserine + H2O = L-threonine + phosphate [RHEA:10840]

Not placed at a step:
Other members. Genes: Acry_1298 (A5FY27)
